# Redox homeostasis > tocopherol biosynthesis > gamma-tocopherol methyltransferase (VTE4/TMT)

Organism: Coffea canephora
Source: MapMan bin assignment (PLAZA 5.0)

Genes assigned to this bin (5):
Cc11_g00040, Cc06_g18750, Cc06_g18700, Cc00_g27150, Cc06_g18710

Identifier: 10.6.6
Parent bin: Redox homeostasis > tocopherol biosynthesis
